Lanosterol biosynthesis in Athelia psychrophila

Class: Terpene metabolism. Proteins placed by automatic annotation (unreviewed entries).

Sub-pathway: lanosterol from farnesyl diphosphate
Step 1 of 3: squalene synthase (EC 2.5.1.21). Genes: FIBSPDRAFT_932660 (A0A166IE74)
  2 (2E,6E)-farnesyl diphosphate + NADPH + H(+) = squalene + 2 diphosphate + NADP(+) [RHEA:32295]
  2 (2E,6E)-farnesyl diphosphate + NADH + H(+) = squalene + 2 diphosphate + NAD(+) [RHEA:32299]
Step 2 of 3: squalene monooxygenase (EC 1.14.14.17). Genes: FIBSPDRAFT_933194 (A0A166HEG8), FIBSPDRAFT_743355 (A0A166ICW8)
  squalene + reduced [NADPH--hemoprotein reductase] + O2 = (S)-2,3-epoxysqualene + oxidized [NADPH--hemoprotein reductase] + H2O + H(+) [RHEA:25282]
